Transport, Outer Membrane Porin in Geodermatophilus ruber DSM 45317
Subsystem of EMBL GEMs Geodermatophilus ruber DSM 45317, a genome-scale metabolic model of Geodermatophilus ruber DSM 45317. It holds 46 reactions and 2 genes.
The model file names no subsystems; reactions are grouped by the subsystem or pathway that their identifiers have in BiGG, VMH, KEGG or MetaCyc, so a group may be only a fragment of its pathway.

1. 3 hydroxyphenylacetic acid transport via diffusion extracellular to periplasm (3hoxpactex)
   3 Hydroxyphenylacetic acid [extracellular space] <=> 3 Hydroxyphenylacetic acid [periplasm]
   Genes: WP_091327330.1

2. Adenine transport via diffusion (extracellular to periplasm) (ADEtex)
   Adenine [extracellular space] <=> Adenine [periplasm]

3. Alpha-ketoglutarate transport via diffusion (extracellular to periplasm) (AKGtex)
   2-Oxoglutarate [extracellular space] <=> 2-Oxoglutarate [periplasm]

4. GlcNAc-anhMurNAc transport via diffusion (extracellular to periplasm) (ANHGMtex)
   N-Acetyl-D-glucosamine(anhydrous)N-Acetylmuramic acid [extracellular space] <=> N-Acetyl-D-glucosamine(anhydrous)N-Acetylmuramic acid [periplasm]

5. L-arabinose transport via diffusion (extracellular to periplasm) (ARBtex)
   L-Arabinose [extracellular space] <=> L-Arabinose [periplasm]

6. L-asparagine transport via diffusion (extracellular to periplasm) (ASNtex)
   L-Asparagine [extracellular space] <=> L-Asparagine [periplasm]

7. Arsenite transport via diffusion (extracellular to periplasm) (ASO3tex)
   Arsenite [extracellular space] <=> Arsenite [periplasm]

8. Calcium (Ca+2) transport via diffusion (extracellular to periplasm) (CA2tex), EC 3.6.3.8
   Calcium [extracellular space] <=> Calcium [periplasm]

9. Cadmium (Cd+2) transport via diffusion (extracellular to periplasm) (CD2tex)
   Cadmium [extracellular space] <=> Cadmium [periplasm]

10. Choline transport via diffusion (extracellular to periplasm) (CHLtex)
   Choline [extracellular space] <=> Choline [periplasm]

11. Cobalt (Co+2) transport via diffusion (extracellular to periplasm) (COBALT2tex)
   Co2+ [extracellular space] <=> Co2+ [periplasm]

12. Cytosine transport via diffusion (extracellular to periplasm) (CSNtex)
   Cytosine [extracellular space] <=> Cytosine [periplasm]

13. Copper (Cu+2) transport via diffusion (extracellular to periplasm) (CU2tex)
   Cu2+ [extracellular space] <=> Cu2+ [periplasm]

14. L-cysteine transport via diffusion (extracellular to periplasm) (CYStex)
   L-Cysteine [extracellular space] <=> L-Cysteine [periplasm]

15. D-arabinose transport via diffusion (extracellular to periplasm) (DARBtex)
   D Arabinose [extracellular space] <=> D Arabinose [periplasm]
   Genes: WP_091327330.1

16. Decanoate transport via diffusion (extracellular to periplasm) (DCAtex)
   Decanoate (n-C10:0) [extracellular space] <=> Decanoate (n-C10:0) [periplasm]

17. D-lactate transport via diffusion (extracellular to periplasm) (D_LACtex)
   D-Lactate [extracellular space] <=> D-Lactate [periplasm]

18. Iron (II) transport via diffusion (extracellular to periplasm) (FE2tex)
   Fe2+ [extracellular space] <=> Fe2+ [periplasm]

19. Formamide transport via diffusion extracellular to periplasm (FOAMtex)
   Formamide [extracellular space] <=> Formamide [periplasm]

20. D-fructose transport via diffusion (extracellular to periplasm) (FRUtex)
   D-Fructose [extracellular space] <=> D-Fructose [periplasm]

21. L-fucose transport via diffusion (extracellular to periplasm) (FUCtex)
   L-Fucose [extracellular space] <=> L-Fucose [periplasm]

22. Glycero-3-phosphoethanolamine transport via diffusion (extracellular to periplasm) (G3PEtex)
   Sn-Glycero-3-phosphoethanolamine [extracellular space] <=> Sn-Glycero-3-phosphoethanolamine [periplasm]

23. Glucose transport via diffusion (extracellular to periplasm) (GLCtex)
   D-Glucose [extracellular space] <=> D-Glucose [periplasm]

24. L-glutamine transport via diffusion (extracellular to periplasm) (GLNtex)
   L-Glutamine [extracellular space] <=> L-Glutamine [periplasm]

25. Glycerol-3-phosphate transport via diffusion (extracellular to periplasm) (GLYC3Ptex)
   Glycerol 3-phosphate [extracellular space] <=> Glycerol 3-phosphate [periplasm]

26. H2O transport via diffusion (extracellular to periplasm) (H2Otex)
   H2O [extracellular space] <=> H2O [periplasm]
   Genes: WP_091325573.1 (can also be spontaneous)

27. H2s transport via diffusion (extracellular to periplasm) (H2Stex)
   Hydrogen sulfide [extracellular space] <=> Hydrogen sulfide [periplasm]

28. 3-hydroxycinnamic acid transport via diffusion (extracellular to periplasm) (HCINNMtex)
   3-hydroxycinnamic acid [extracellular space] <=> 3-hydroxycinnamic acid [periplasm]

29. Mercury (Hg+2) transport via diffusion (extracellular to periplasm) (HG2tex)
   Hg2+ [extracellular space] <=> Hg2+ [periplasm]

30. 3-(3-hydroxyphenyl)propionate transport via diffusion (extracellular to periplasm) (HPPPNtex)
   3-(3-hydroxy-phenyl)propionate [extracellular space] <=> 3-(3-hydroxy-phenyl)propionate [periplasm]

31. L-isoleucine transport via diffusion (extracellular to periplasm) (ILEtex)
   L-Isoleucine [extracellular space] <=> L-Isoleucine [periplasm]

32. L-leucine transport via diffusion (extracellular to periplasm) (LEUtex)
   L-Leucine [extracellular space] <=> L-Leucine [periplasm]

33. L-lactate transport via diffusion (extracellular to periplasm) (L_LACtex)
   L-Lactate [extracellular space] <=> L-Lactate [periplasm]

34. Magnesium (Mg+2) transport via diffusion (extracellular to periplasm) (MG2tex)
   Magnesium [extracellular space] <=> Magnesium [periplasm]

35. Ammonia transport via diffusion (extracellular to periplasm) (NH4tex)
   Ammonium [extracellular space] <=> Ammonium [periplasm]
   Genes: none (spontaneous)

36. Nickel transport via diffusion (extracellular to periplasm) (NI2tex)
   Nickel [extracellular space] <=> Nickel [periplasm]

37. Nitrite transport via diffusion (extracellular to periplasm) (NO2tex)
   Nitrite [extracellular space] <=> Nitrite [periplasm]

38. Octanoate transport via diffusion (extracellular to periplasm) (OCTAtex)
   Octanoate (n-C8:0) [extracellular space] <=> Octanoate (n-C8:0) [periplasm]

39. L-proline transport via diffusion (extracellular to periplasm) (PROtex)
   L-Proline [extracellular space] <=> L-Proline [periplasm]

40. Putrescine transport via diffusion (extracellular to periplasm) (PTRCtex)
   Putrescine [extracellular space] <=> Putrescine [periplasm]

41. Ribose transport via diffusion (extracellular to periplasm) (RIBtex)
   D-Ribose [extracellular space] <=> D-Ribose [periplasm]

42. Shikimate transport via diffusion (extracellular to periplasm) (SKMtex)
   Shikimate [extracellular space] <=> Shikimate [periplasm]

43. Succinate transport via diffusion (extracellular to periplasm) (SUCCtex)
   Succinate [extracellular space] <=> Succinate [periplasm]

44. Tetrathionate transport via diffusion extracellular to periplasm (TETtex)
   Tetrathionate [extracellular space] <=> Tetrathionate [periplasm]

45. Uracil transport via diffusion (extracellular to periplasm) (URAtex)
   Uracil [extracellular space] <=> Uracil [periplasm]

46. L-valine transport via diffusion (extracellular to periplasm) (VALtex)
   L-Valine [extracellular space] <=> L-Valine [periplasm]

Genes: WP_091327330.1, WP_091325573.1